Peptidoglycan biosynthesis in Nonomuraea terrae

Class: Cell wall biogenesis. Proteins placed by automatic annotation (unreviewed entries).

Member: D-alanine--D-alanine ligase (EC 6.3.2.4). Genes: ddl (E1286_46290, A0A4R4XFN9), ddl (E1286_39685, A0A4R4XWQ2), ddl (E1286_15260, A0A4R4YVG2)
  2 D-alanine + ATP = D-alanyl-D-alanine + ADP + phosphate + H(+) [RHEA:11224]
Member: UDP-N-acetylmuramate dehydrogenase (EC 1.3.1.98). Genes: murB (E1286_00875, A0A4R4ZIE9)
  UDP-N-acetyl-alpha-D-muramate + NADP(+) = UDP-N-acetyl-3-O-(1-carboxyvinyl)-alpha-D-glucosamine + NADPH + H(+) [RHEA:12248]
Member: glutamate racemase (EC 5.1.1.3). Genes: murI (E1286_28125, A0A4R4YHW7)
  L-glutamate = D-glutamate [RHEA:12813]
Member: UDP-N-acetylmuramoyl-L-alanine--D-glutamate ligase (EC 6.3.2.9). Genes: murD (E1286_43705, A0A4R4XMC9)
  UDP-N-acetyl-alpha-D-muramoyl-L-alanine + D-glutamate + ATP = UDP-N-acetyl-alpha-D-muramoyl-L-alanyl-D-glutamate + ADP + phosphate + H(+) [RHEA:16429]
Member: UDP-N-acetylglucosamine 1-carboxyvinyltransferase (EC 2.5.1.7). Genes: murA (E1286_43260, A0A4R4XQ90), murA (E1286_08690, A0A4R4Z6D7)
  phosphoenolpyruvate + UDP-N-acetyl-alpha-D-glucosamine = UDP-N-acetyl-3-O-(1-carboxyvinyl)-alpha-D-glucosamine + phosphate [RHEA:18681]
Member: UDP-N-acetylmuramate--L-alanine ligase (EC 6.3.2.8). Genes: murC (E1286_43690, A0A4R4XNC7)
  UDP-N-acetyl-alpha-D-muramate + L-alanine + ATP = UDP-N-acetyl-alpha-D-muramoyl-L-alanine + ADP + phosphate + H(+) [RHEA:23372]
Member: UDP-N-acetylmuramoyl-L-alanyl-D-glutamate--2,6-diaminopimelate ligase (EC 6.3.2.13). Genes: murE (E1286_45980, A0A4R4XHT9), murE (E1286_32675, A0A4V2YK63)
  UDP-N-acetyl-alpha-D-muramoyl-L-alanyl-D-glutamate + meso-2,6-diaminopimelate + ATP = UDP-N-acetyl-alpha-D-muramoyl-L-alanyl-gamma-D-glutamyl-meso-2,6-diaminopimelate + ADP + phosphate + H(+) [RHEA:23676]
Member: UDP-N-acetylmuramoyl-tripeptide--D-alanyl-D-alanine ligase (EC 6.3.2.10). Genes: murF (E1286_46295, A0A4R4XGK7)
  D-alanyl-D-alanine + UDP-N-acetyl-alpha-D-muramoyl-L-alanyl-gamma-D-glutamyl-meso-2,6-diaminopimelate + ATP = UDP-N-acetyl-alpha-D-muramoyl-L-alanyl-gamma-D-glutamyl-meso-2,6-diaminopimeloyl-D-alanyl-D-alanine + ADP + phosphate + H(+) [RHEA:28374]
Member: phospho-N-acetylmuramoyl-pentapeptide-transferase (EC 2.7.8.13). Genes: mraY (E1286_43710, A0A4R4XP29)
  UDP-N-acetyl-alpha-D-muramoyl-L-alanyl-gamma-D-glutamyl-meso-2,6-diaminopimeloyl-D-alanyl-D-alanine + di-trans,octa-cis-undecaprenyl phosphate = di-trans,octa-cis-undecaprenyl diphospho-N-acetyl-alpha-D-muramoyl-L-alanyl-D-glutamyl-meso-2,6-diaminopimeloyl-D-alanyl-D-alanine + UMP [RHEA:28386]
Member: undecaprenyldiphospho-muramoylpentapeptide beta-N-acetylglucosaminyltransferase (EC 2.4.1.227). Genes: murG (E1286_43695, A0A4R4XMW4), murG (E1286_37130, A0A4V2YJ60)
  di-trans,octa-cis-undecaprenyl diphospho-N-acetyl-alpha-D-muramoyl-L-alanyl-D-glutamyl-meso-2,6-diaminopimeloyl-D-alanyl-D-alanine + UDP-N-acetyl-alpha-D-glucosamine = di-trans,octa-cis-undecaprenyl diphospho-[N-acetyl-alpha-D-glucosaminyl-(1->4)]-N-acetyl-alpha-D-muramoyl-L-alanyl-D-glutamyl-meso-2,6-diaminopimeloyl-D-alanyl-D-alanine + UDP + H(+) [RHEA:31227]
Member: lipid II isoglutaminyl synthase (glutamine-hydrolyzing) (EC 6.3.5.13); glutaminase (EC 3.5.1.2). Genes: gatD (E1286_43545, A0A4R4XMS0)
  beta-D-GlcNAc-(1->4)-Mur2Ac(oyl-L-Ala-gamma-D-Glu-L-Lys-D-Ala-D-Ala)-di-trans,octa-cis-undecaprenyl diphosphate + L-glutamine + ATP + H2O = beta-D-GlcNAc-(1->4)-Mur2Ac(oyl-L-Ala-D-isoglutaminyl-L-Lys-D-Ala-D-Ala)-di-trans,octa-cis-undecaprenyl diphosphate + L-glutamate + ADP + phosphate + H(+) [RHEA:57928]
  L-glutamine + H2O = L-glutamate + NH4(+) [RHEA:15889]
Member: lipid II isoglutaminyl synthase (glutamine-hydrolyzing) (EC 6.3.5.13). Genes: murT (E1286_43550, A0A4R4XPQ6)
  beta-D-GlcNAc-(1->4)-Mur2Ac(oyl-L-Ala-gamma-D-Glu-L-Lys-D-Ala-D-Ala)-di-trans,octa-cis-undecaprenyl diphosphate + L-glutamine + ATP + H2O = beta-D-GlcNAc-(1->4)-Mur2Ac(oyl-L-Ala-D-isoglutaminyl-L-Lys-D-Ala-D-Ala)-di-trans,octa-cis-undecaprenyl diphosphate + L-glutamate + ADP + phosphate + H(+) [RHEA:57928]
  beta-D-GlcNAc-(1->4)-Mur2Ac(oyl-L-Ala-gamma-D-O-P-Glu-L-Lys-D-Ala-D-Ala)-di-trans,octa-cis-undecaprenyl diphosphate + NH4(+) = beta-D-GlcNAc-(1->4)-Mur2Ac(oyl-L-Ala-D-isoglutaminyl-L-Lys-D-Ala-D-Ala)-di-trans,octa-cis-undecaprenyl diphosphate + phosphate + H(+) [RHEA:57932]
  beta-D-GlcNAc-(1->4)-Mur2Ac(oyl-L-Ala-gamma-D-Glu-L-Lys-D-Ala-D-Ala)-di-trans,octa-cis-undecaprenyl diphosphate + ATP = beta-D-GlcNAc-(1->4)-Mur2Ac(oyl-L-Ala-gamma-D-O-P-Glu-L-Lys-D-Ala-D-Ala)-di-trans,octa-cis-undecaprenyl diphosphate + ADP [RHEA:59488]
Other members. Genes: E1286_38795 (A0A4R4XX41), E1286_31200 (A0A4R4YCH8), E1286_26265 (A0A4R4YIE2), E1286_26225 (A0A4R4YKZ5), E1286_23875 (A0A4R4YPL9), murJ (E1286_15220, A0A4R4YT86), E1286_05920 (A0A4R4ZD43), E1286_41310 (A0A4V2YIA9)
